Organism: Methanosphaerula palustris E1-9c. Proteins placed by automatic annotation (unreviewed entries).

Sub-pathway: UDP-N-acetyl-alpha-D-glucosamine from N-acetyl-alpha-D-glucosamine 1-phosphate
Step 1 of 1: UDP-N-acetylglucosamine diphosphorylase (EC 2.7.7.23); glucosamine-1-phosphate N-acetyltransferase (EC 2.3.1.157). Genes: Mpal_0313 (B8GJP1), Mpal_0314 (B8GJP2)
  N-acetyl-alpha-D-glucosamine 1-phosphate + UTP + H(+) = UDP-N-acetyl-alpha-D-glucosamine + diphosphate [RHEA:13509]
  alpha-D-glucosamine 1-phosphate + acetyl-CoA = N-acetyl-alpha-D-glucosamine 1-phosphate + CoA + H(+) [RHEA:13725]

Pathway: UDP-N-acetyl-alpha-D-glucosamine biosynthesis (nucleotide-sugar biosynthesis) in Methanosphaerula palustris E1-9c.
